O-Antigen nucleotide sugar biosynthesis - Alloscardovia omnicolens AN1009
KEGG pathway aom00541
Organism: Alloscardovia omnicolens AN1009
Derived from the reference map by orthology, which does not show that the pathway is active here.
Only part of this genome's gene assignments is listed here.
Class: Metabolism > Glycan biosynthesis and metabolism

Reactions
- N-Acetyl-alpha-D-glucosamine 1-phosphate => UDP-N-acetyl-alpha-D-glucosamine. UTP + N-Acetyl-alpha-D-glucosamine 1-phosphate <=> Diphosphate + UDP-N-acetyl-alpha-D-glucosamine (R00416, EC 2.7.7.23). Catalysed by bifunctional UDP-N-acetylglucosamine pyrophosphorylase / glucosamine-1-phosphate N-acetyltransferase: glmU (ABXS68_05685).
